Organism: Borrelia hermsii HS1, genome GCF_001660005.1 (Spirochaetota); 1 of 12 orthologous groups of one pathway present.

- MtnN, Futalosine hydrolase (COG0775; EC 3.2.2.26): AXX13_RS01820 (WP_012422142.1, 237 aa), AXX13_RS05470 (WP_062706009.1, 267 aa)
  futalosine + H2O = dehypoxanthine futalosine + hypoxanthine
Not found in this genome: MenF (COG1169), MenD (COG1165), MenH (COG0596), MenC (COG1441), MenE/FadK (COG0318), MenB (COG0447), FadM (COG0824), MenA (COG1575), MqnA (COG1427), Add (COG1816), MqnD (COG2107)

Pathway or system: Menaquinone biosynthesis.
